EMBL GEMs Lactobacillus aquaticus DSM 21051: Folate Metabolism
Organism: Lactobacillus aquaticus DSM 21051
10 reactions and 6 genes.
The model file names no subsystems; reactions are grouped by the subsystem or pathway that their identifiers have in BiGG, VMH, KEGG or MetaCyc, so a group may be only a fragment of its pathway.

reaction | equation | compartment | EC | gene rule | PMID
DHFOR2: Dihydrofolate reductase | 7,8-Dihydrofolate + NADP+ <-> NADPH + Folate | cytosol | - | WP_057875650.1 | -
FTHFLi: Formate-tetrahydrofolate ligase | ATP + Formate + 5,6,7,8-Tetrahydrofolate -> 10-Formyltetrahydrofolate + ADP + Phosphate | cytosol | 6.3.4.3 | WP_057875747.1 | -
MTHFC: Methenyltetrahydrofolate cyclohydrolase | H2O + 5,10-Methenyltetrahydrofolate <-> 10-Formyltetrahydrofolate + H+ | cytosol | 3.5.4.9 | WP_057874998.1 or WP_057875747.1 | -
GCALDD: Glycolaldehyde dehydrogenase | Glycolaldehyde + H2O + NAD+ -> Glycolate + 2 H+ + NADH | cytosol | 1.2.1.21 | - | -
MTHFD: Methylenetetrahydrofolate dehydrogenase (NADP) | 5,10-Methylenetetrahydrofolate + NADP+ <-> 5,10-Methenyltetrahydrofolate + NADPH | cytosol | 1.5.1.5 | WP_057875747.1 | -
THFAT: Tetrahydrofolate aminomethyltransferase | H2O + 5,10-Methenyltetrahydrofolate -> 5-Formyltetrahydrofolate + H+ | cytosol | 2.1.2.10 | WP_057874980.1 | -
FOMETRi: Aminomethyltransferase | 5-Formyltetrahydrofolate + H+ -> H2O + 5,10-Methenyltetrahydrofolate | cytosol | 2.1.2.10 | WP_057875894.1 | -
FTHFCL: 5 formethyltetrahydrofolate cyclo ligase | 5-Formyltetrahydrofolate + ATP -> ADP + 5,10-Methenyltetrahydrofolate + Phosphate | cytosol | 6.3.3.2 | WP_057875894.1 | -
MTHFR2: 5,10-methylenetetrahydrofolate reductase (NADH) | 2 H+ + 5,10-Methylenetetrahydrofolate + NADH -> 5-Methyltetrahydrofolate + NAD+ | cytosol | 1.5.1.20 | WP_057875084.1 | -
MTHFR2_1: 5,10-methylenetetrahydrofolate reductase (NADH) | H+ + 5,10-Methylenetetrahydrofolate + NADH -> 5-Methyltetrahydrofolate + NAD+ | cytosol | 1.5.1.20 | WP_057875084.1 | -

Genes: WP_057875650.1, WP_057875894.1, WP_057875747.1, WP_057874998.1, WP_057875084.1, WP_057874980.1